Carbon fixation in photosynthetic organisms in unclassified Clostridiales 5 (metagenomic species pangenome msp_0513)
Subsystem of Gut microbiome atlas model msp_0513, a genome-scale metabolic model of unclassified Clostridiales 5 (metagenomic species pangenome msp_0513). It holds 3 reactions.
The model file names no subsystems; reactions are grouped by the subsystem or pathway that their identifiers have in BiGG, VMH, KEGG or MetaCyc, so a group may be only a fragment of its pathway.

- Phosphate + H+ + D-fructose-6-phosphate => H2O + Acetylphosphate + D-Erythrose4-phosphate in the cytosol. D-Fructose-6-phosphate D-erythrose-4-phosphate-lyase (EC 4.1.2.9, 4.1.2.22), no gene assigned.
- D-fructose-6-phosphate + Glyceraldehyde3-phosphate <=> D-Xylulose5-phosphate + D-Erythrose4-phosphate in the cytosol. D-Fructose 6-phosphate:D-glyceraldehyde-3-phosphate glycolaldehyde (EC 2.2.1.1), no gene assigned.
- Sedoheptulose 1,7-bisphosphate <=> Glycerone-phosphate + D-Erythrose4-phosphate in the cytosol. Sedoheptulose 1,7-bisphosphate D-glyceraldehyde-3-phosphate-lyase (EC 4.1.2.13), no gene assigned.